7,8-dihydroneopterin triphosphate biosynthesis in Helobdella robusta

Class: Cofactor biosynthesis. Proteins placed by automatic annotation (unreviewed entries).

Sub-pathway: 7,8-dihydroneopterin triphosphate from GTP
Step 1 of 1: GTP cyclohydrolase I (EC 3.5.4.16). Genes: 20210623 (T1FP76)
  GTP + H2O = 7,8-dihydroneopterin 3'-triphosphate + formate + H(+) [RHEA:17473]
